# Carotenoid biosynthesis - Cryobacterium sp. LW097
KEGG pathway cry00906
Organism: Cryobacterium sp. LW097 (Prokaryotes > Bacteria > Actinomycetota > Cryobacterium)
The steps and any description are KEGG's general ones. This genome's genes are matched to them by orthology.
Class: Metabolism > Metabolism of terpenoids and polyketides

## Reactions
* Geranylgeranyl diphosphate => Prephytoene diphosphate. 2 Geranylgeranyl diphosphate <=> Diphosphate + Prephytoene diphosphate (R02065, EC 2.5.1.32). Catalysed by 15-cis-phytoene synthase: B7495_07530.
* Prephytoene diphosphate => 15-cis-Phytoene. Prephytoene diphosphate <=> Diphosphate + 15-cis-Phytoene (R04218, EC 2.5.1.32). Catalysed by 15-cis-phytoene synthase: B7495_07530.
* Prephytoene diphosphate => 15-cis-Phytoene. Prephytoene diphosphate <=> all-trans-Phytoene + Diphosphate (R07270, EC 2.5.1.32). Catalysed by 15-cis-phytoene synthase: B7495_07530.
